PlantSEED subsystem: Pectin metabolism

Organism: Malus domestica. PlantSEED functional roles with their genes and reactions; genes were assigned by protein similarity to curated Arabidopsis enzymes.

Polygalacturonate 4-alpha-galacturonosyltransferase (EC 2.4.1.43)
  genes: MDP0000179747, MDP0000685698, MDP0000922484, MDP0000174912, MDP0000157869, MDP0000168165, MDP0000152152, MDP0000195879, MDP0000281970, MDP0000124691, MDP0000467359, MDP0000243968, MDP0000594960, MDP0000243946, MDP0000210431, MDP0000160619, MDP0000310017, MDP0000261777, MDP0000854555, MDP0000922600, MDP0000290004, MDP0000317703, MDP0000160062, MDP0000206774, MDP0000293241, MDP0000132973, MDP0000120543, MDP0000908969, MDP0000227943, MDP0000683660, MDP0000494715, MDP0000182674, MDP0000211691, MDP0000303446, MDP0000252906, MDP0000609623, MDP0000256818, MDP0000312108, MDP0000238731, MDP0000271287
  UDP => UDPgalacturonate
Polygalacturonase (EC 3.2.1.15)
  genes: MDP0000126654, MDP0000168287, MDP0000227289, MDP0000190165, MDP0000220329, MDP0000168416, MDP0000461741, MDP0000448747, MDP0000233407, MDP0000152045, MDP0000147902, MDP0000326734, MDP0000159240
  H2O <=> 1-4-alpha-D-galacturonosyl
Pectinesterase (EC 3.1.1.11)
  genes: MDP0000460684, MDP0000474161, MDP0000936886, MDP0000181239, MDP0000146743, MDP0000196922, MDP0000798705, MDP0000231962, MDP0000162904, MDP0000222620, MDP0000850802, MDP0000288901, MDP0000206593, MDP0000712623, MDP0000528429, MDP0000278118, MDP0000219907, MDP0000768667, MDP0000278119, MDP0000184228, MDP0000376664, MDP0000549344, MDP0000168682, MDP0000621927, MDP0000123530, MDP0000446321
  H2O + Methylesterified-homogalacturonan <=> H+ + Methanol + 1-4-alpha-D-galacturonosyl
Xylogalacturonan beta-1,3-xylosyltransferase (EC 2.4.2.41)
  genes: MDP0000289537
  UDP-xylose + 1-4-alpha-D-galacturonosyl <=> UDP + Xylogalacturonan

Class: Cell wall

MetaCyc pathways covered: homogalacturonan biosynthesis; xylogalacturonan biosynthesis